One subsystem of Vibrio_splendidus_S52_bc47__testmultiplegenomes_RAST_fbamodel_SEED_model (TheMEMOLab/SalmonMicrobialGenomeAtlas_SMGA), a genome-scale metabolic model of Vibrio splendidus: 159 reactions and 244 genes (part 2 of 2).
The model file names no subsystems; reactions are grouped by the subsystem or pathway that their identifiers have in BiGG, VMH, KEGG or MetaCyc, so a group may be only a fragment of its pathway.

reaction | equation | compartment | EC | gene rule | PMID
deoxyinosine transport in via proton symport (periplasm) | H+ [extracellular_0] + Deoxyinosine [extracellular_0] <=> H+ [cytosol_0] + Deoxyinosine [cytosol_0] | several | - | Vibrio_splendidus_S52_bc47__testmultiplegenomes.RAST.CDS.1657 | -
ATP phosphohydrolase disaccharide importing | H2O [cytosol_0] + ATP [cytosol_0] + Amylotriose [extracellular_0] => ADP [cytosol_0] + Phosphate [cytosol_0] + H+ [cytosol_0] + Amylotriose [cytosol_0] | several | 3.6.3.18 | (Vibrio_splendidus_S52_bc47__testmultiplegenomes.RAST.CDS.1761 or Vibrio_splendidus_S52_bc47__testmultiplegenomes.RAST.CDS.2186 or Vibrio_splendidus_S52_bc47__testmultiplegenomes.RAST.CDS.2185 or Vibrio_splendidus_S52_bc47__testmultiplegenomes.RAST.CDS.4505) or (Vibrio_splendidus_S52_bc47__testmultiplegenomes.RAST.CDS.4572 or Vibrio_splendidus_S52_bc47__testmultiplegenomes.RAST.CDS.3961) | -
Heme transport via ABC system | H2O [cytosol_0] + ATP [cytosol_0] + Heme [extracellular_0] => ADP [cytosol_0] + Phosphate [cytosol_0] + Heme [cytosol_0] + H+ [cytosol_0] | several | - | Vibrio_splendidus_S52_bc47__testmultiplegenomes.RAST.CDS.208 or Vibrio_splendidus_S52_bc47__testmultiplegenomes.RAST.CDS.207 or Vibrio_splendidus_S52_bc47__testmultiplegenomes.RAST.CDS.209 or Vibrio_splendidus_S52_bc47__testmultiplegenomes.RAST.CDS.206 | -
D alanine transport via proton symport | H+ [extracellular_0] + D-Alanine [extracellular_0] <=> H+ [cytosol_0] + D-Alanine [cytosol_0] | several | 2.A.3.1.- | Vibrio_splendidus_S52_bc47__testmultiplegenomes.RAST.CDS.539 | -
cytosine transport in via proton symport | H+ [extracellular_0] + Cytosine [extracellular_0] <=> H+ [cytosol_0] + Cytosine [cytosol_0] | several | - | Vibrio_splendidus_S52_bc47__testmultiplegenomes.RAST.CDS.4661 | -
Mg2 plus importing ATPase | H2O [cytosol_0] + ATP [cytosol_0] + Mg [extracellular_0] => ADP [cytosol_0] + Phosphate [cytosol_0] + H+ [cytosol_0] + Mg [cytosol_0] | several | 3.6.3.2, 7.2.2.m | unknown gene | -
iron (II) transport via diffusion (extracellular to periplasm) | Fe2+ [cytosol_0] <=> Fe2+ [extracellular_0] | several | - | Vibrio_splendidus_S52_bc47__testmultiplegenomes.RAST.CDS.1913 | -
Maltose-ABC transport | H2O [cytosol_0] + ATP [cytosol_0] + Maltose [extracellular_0] => ADP [cytosol_0] + Phosphate [cytosol_0] + H+ [cytosol_0] + Maltose [cytosol_0] | several | 3.6.3.18, 3.6.3.19, 3.A.1.1.- | (Vibrio_splendidus_S52_bc47__testmultiplegenomes.RAST.CDS.4573 or Vibrio_splendidus_S52_bc47__testmultiplegenomes.RAST.CDS.3958 or Vibrio_splendidus_S52_bc47__testmultiplegenomes.RAST.CDS.4509) or (Vibrio_splendidus_S52_bc47__testmultiplegenomes.RAST.CDS.4157 or Vibrio_splendidus_S52_bc47__testmultiplegenomes.RAST.CDS.1700 or Vibrio_splendidus_S52_bc47__testmultiplegenomes.RAST.CDS.4290 or Vibrio_splendidus_S52_bc47__testmultiplegenomes.RAST.CDS.180) or (Vibrio_splendidus_S52_bc47__testmultiplegenomes.RAST.CDS.1761 or Vibrio_splendidus_S52_bc47__testmultiplegenomes.RAST.CDS.2186 or Vibrio_splendidus_S52_bc47__testmultiplegenomes.RAST.CDS.2185 or Vibrio_splendidus_S52_bc47__testmultiplegenomes.RAST.CDS.4505) or (Vibrio_splendidus_S52_bc47__testmultiplegenomes.RAST.CDS.4574 or Vibrio_splendidus_S52_bc47__testmultiplegenomes.RAST.CDS.3959) or (Vibrio_splendidus_S52_bc47__testmultiplegenomes.RAST.CDS.4158 or Vibrio_splendidus_S52_bc47__testmultiplegenomes.RAST.CDS.1699 or Vibrio_splendidus_S52_bc47__testmultiplegenomes.RAST.CDS.4291 or Vibrio_splendidus_S52_bc47__testmultiplegenomes.RAST.CDS.181) or (Vibrio_splendidus_S52_bc47__testmultiplegenomes.RAST.CDS.4572 or Vibrio_splendidus_S52_bc47__testmultiplegenomes.RAST.CDS.3961) or (Vibrio_splendidus_S52_bc47__testmultiplegenomes.RAST.CDS.4575 or Vibrio_splendidus_S52_bc47__testmultiplegenomes.RAST.CDS.3960) | -
Glycine betaine transport via ABC system | H2O [cytosol_0] + ATP [cytosol_0] + BET [extracellular_0] => ADP [cytosol_0] + Phosphate [cytosol_0] + H+ [cytosol_0] + BET [cytosol_0] | several | 3.A.1.12.- | (Vibrio_splendidus_S52_bc47__testmultiplegenomes.RAST.CDS.3820 or Vibrio_splendidus_S52_bc47__testmultiplegenomes.RAST.CDS.2578 or Vibrio_splendidus_S52_bc47__testmultiplegenomes.RAST.CDS.3030) or (Vibrio_splendidus_S52_bc47__testmultiplegenomes.RAST.CDS.2580 or Vibrio_splendidus_S52_bc47__testmultiplegenomes.RAST.CDS.3032) or (Vibrio_splendidus_S52_bc47__testmultiplegenomes.RAST.CDS.2579 or Vibrio_splendidus_S52_bc47__testmultiplegenomes.RAST.CDS.3031) | -
Glycine betaine transport via proton symport reversible | H+ [extracellular_0] + BET [extracellular_0] <=> H+ [cytosol_0] + BET [cytosol_0] | several | 2.A.1.6.- | Vibrio_splendidus_S52_bc47__testmultiplegenomes.RAST.CDS.3662 or Vibrio_splendidus_S52_bc47__testmultiplegenomes.RAST.CDS.3290 or Vibrio_splendidus_S52_bc47__testmultiplegenomes.RAST.CDS.1966 | -
Alanine Sodium symporter | L-Alanine [extracellular_0] + Na+ [extracellular_0] => L-Alanine [cytosol_0] + Na+ [cytosol_0] | several | - | Vibrio_splendidus_S52_bc47__testmultiplegenomes.RAST.CDS.539 | -
sulfate transporting ATPase | H2O [cytosol_0] + ATP [cytosol_0] + Sulfate [extracellular_0] => ADP [cytosol_0] + Phosphate [cytosol_0] + Sulfate [cytosol_0] + H+ [cytosol_0] | several | 3.6.3.25 | Vibrio_splendidus_S52_bc47__testmultiplegenomes.RAST.CDS.1857 | -
ATP phosphohydrolase ferric ion transporting | H2O [cytosol_0] + ATP [cytosol_0] + fe3 [extracellular_0] => ADP [cytosol_0] + Phosphate [cytosol_0] + H+ [cytosol_0] + fe3 [cytosol_0] | several | 3.6.3.30, 7.2.2.e | unknown gene | -
Tetradecanoate transport via proton symport | H+ [extracellular_0] + Myristic acid [extracellular_0] <=> H+ [cytosol_0] + Myristic acid [cytosol_0] | several | - | Vibrio_splendidus_S52_bc47__testmultiplegenomes.RAST.CDS.3713 or Vibrio_splendidus_S52_bc47__testmultiplegenomes.RAST.CDS.4437 or Vibrio_splendidus_S52_bc47__testmultiplegenomes.RAST.CDS.3432 or Vibrio_splendidus_S52_bc47__testmultiplegenomes.RAST.CDS.199 or Vibrio_splendidus_S52_bc47__testmultiplegenomes.RAST.CDS.3607 or Vibrio_splendidus_S52_bc47__testmultiplegenomes.RAST.CDS.4668 or Vibrio_splendidus_S52_bc47__testmultiplegenomes.RAST.CDS.197 or Vibrio_splendidus_S52_bc47__testmultiplegenomes.RAST.CDS.198 | -
L-methionine S-oxide transport via ABC system | H2O [cytosol_0] + ATP [cytosol_0] + L-Methionine S-oxide [extracellular_0] => ADP [cytosol_0] + Phosphate [cytosol_0] + H+ [cytosol_0] + L-Methionine S-oxide [cytosol_0] | several | - | Vibrio_splendidus_S52_bc47__testmultiplegenomes.RAST.CDS.1763 and (Vibrio_splendidus_S52_bc47__testmultiplegenomes.RAST.CDS.2886 or Vibrio_splendidus_S52_bc47__testmultiplegenomes.RAST.CDS.1762) | -
Mercury (Hg+2) ABC transporter (periplasm) | H2O [cytosol_0] + ATP [cytosol_0] + Hg2+ [cytosol_0] => ADP [cytosol_0] + Phosphate [cytosol_0] + H+ [cytosol_0] + Hg2+ [extracellular_0] | several | - | Vibrio_splendidus_S52_bc47__testmultiplegenomes.RAST.CDS.291 or Vibrio_splendidus_S52_bc47__testmultiplegenomes.RAST.CDS.15 | -
ATP phosphohydrolase polar amino acid importing | H2O [cytosol_0] + ATP [cytosol_0] + L-Arginine [extracellular_0] => ADP [cytosol_0] + Phosphate [cytosol_0] + L-Arginine [cytosol_0] + H+ [cytosol_0] | several | 3.6.3.21, 3.A.1.3.- | Vibrio_splendidus_S52_bc47__testmultiplegenomes.RAST.CDS.2614 or Vibrio_splendidus_S52_bc47__testmultiplegenomes.RAST.CDS.2616 or Vibrio_splendidus_S52_bc47__testmultiplegenomes.RAST.CDS.2092 or Vibrio_splendidus_S52_bc47__testmultiplegenomes.RAST.CDS.2613 or Vibrio_splendidus_S52_bc47__testmultiplegenomes.RAST.CDS.2094 or Vibrio_splendidus_S52_bc47__testmultiplegenomes.RAST.CDS.2615 | -
arginine/ornithine antiporter (periplasm) | L-Arginine [extracellular_0] + Ornithine [cytosol_0] <=> L-Arginine [cytosol_0] + Ornithine [extracellular_0] | several | - | Vibrio_splendidus_S52_bc47__testmultiplegenomes.RAST.CDS.3992 or Vibrio_splendidus_S52_bc47__testmultiplegenomes.RAST.CDS.1253 | -
ARGt2 | H+ [extracellular_0] + L-Arginine [extracellular_0] <=> L-Arginine [cytosol_0] + H+ [cytosol_0] | several | - | unknown gene | -
ornithine transport via ABC system | H2O [cytosol_0] + ATP [cytosol_0] + Ornithine [extracellular_0] => ADP [cytosol_0] + Phosphate [cytosol_0] + Ornithine [cytosol_0] + H+ [cytosol_0] | several | 3.6.3.21 | (Vibrio_splendidus_S52_bc47__testmultiplegenomes.RAST.CDS.2093 or Vibrio_splendidus_S52_bc47__testmultiplegenomes.RAST.CDS.2210) or Vibrio_splendidus_S52_bc47__testmultiplegenomes.RAST.CDS.2092 or Vibrio_splendidus_S52_bc47__testmultiplegenomes.RAST.CDS.2094 or Vibrio_splendidus_S52_bc47__testmultiplegenomes.RAST.CDS.2095 | -
monosaccharide transporting ATPase | H2O [cytosol_0] + ATP [cytosol_0] + D-Ribose [extracellular_0] => ADP [cytosol_0] + Phosphate [cytosol_0] + H+ [cytosol_0] + D-Ribose [cytosol_0] | several | 3.6.3.17 | Vibrio_splendidus_S52_bc47__testmultiplegenomes.RAST.CDS.3254 or Vibrio_splendidus_S52_bc47__testmultiplegenomes.RAST.CDS.3253 or Vibrio_splendidus_S52_bc47__testmultiplegenomes.RAST.CDS.3256 or Vibrio_splendidus_S52_bc47__testmultiplegenomes.RAST.CDS.3255 | -
maltohexaose transport via ABC system (periplasm) | H2O [cytosol_0] + ATP [cytosol_0] + Maltohexaose [extracellular_0] => ADP [cytosol_0] + Phosphate [cytosol_0] + H+ [cytosol_0] + Maltohexaose [cytosol_0] | several | - | (Vibrio_splendidus_S52_bc47__testmultiplegenomes.RAST.CDS.4505 or Vibrio_splendidus_S52_bc47__testmultiplegenomes.RAST.CDS.2185 or Vibrio_splendidus_S52_bc47__testmultiplegenomes.RAST.CDS.1761 or Vibrio_splendidus_S52_bc47__testmultiplegenomes.RAST.CDS.2186) or (Vibrio_splendidus_S52_bc47__testmultiplegenomes.RAST.CDS.4572 or Vibrio_splendidus_S52_bc47__testmultiplegenomes.RAST.CDS.3961) | -
TYRt6 | H+ [extracellular_0] + L-Tyrosine [extracellular_0] <=> H+ [cytosol_0] + L-Tyrosine [cytosol_0] | several | 2.A.3.1.- | Vibrio_splendidus_S52_bc47__testmultiplegenomes.RAST.CDS.3404 or Vibrio_splendidus_S52_bc47__testmultiplegenomes.RAST.CDS.4021 or Vibrio_splendidus_S52_bc47__testmultiplegenomes.RAST.CDS.2943 | -
potassium transport out via proton antiport | H+ [extracellular_0] + K+ [cytosol_0] => H+ [cytosol_0] + K+ [extracellular_0] | several | 2.A.37.-.- | Vibrio_splendidus_S52_bc47__testmultiplegenomes.RAST.CDS.1328 | -
Vitamin ABC transport | H2O [cytosol_0] + ATP [cytosol_0] + Vitamin B12 [extracellular_0] => ADP [cytosol_0] + Phosphate [cytosol_0] + H+ [cytosol_0] + Vitamin B12 [cytosol_0] | several | - | Vibrio_splendidus_S52_bc47__testmultiplegenomes.RAST.CDS.563 or Vibrio_splendidus_S52_bc47__testmultiplegenomes.RAST.CDS.2787 or Vibrio_splendidus_S52_bc47__testmultiplegenomes.RAST.CDS.2786 | -
choline transport via proton symport (periplasm) | H+ [extracellular_0] + Choline [extracellular_0] <=> H+ [cytosol_0] + Choline [cytosol_0] | several | - | (Vibrio_splendidus_S52_bc47__testmultiplegenomes.RAST.CDS.3913 or Vibrio_splendidus_S52_bc47__testmultiplegenomes.RAST.CDS.2280 or Vibrio_splendidus_S52_bc47__testmultiplegenomes.RAST.CDS.2281) or (Vibrio_splendidus_S52_bc47__testmultiplegenomes.RAST.CDS.3662 or Vibrio_splendidus_S52_bc47__testmultiplegenomes.RAST.CDS.3290 or Vibrio_splendidus_S52_bc47__testmultiplegenomes.RAST.CDS.1966) | -
Uracil permease | H+ [extracellular_0] + Uracil [extracellular_0] <=> H+ [cytosol_0] + Uracil [cytosol_0] | several | 2.A.40.-.- | Vibrio_splendidus_S52_bc47__testmultiplegenomes.RAST.CDS.1829 or Vibrio_splendidus_S52_bc47__testmultiplegenomes.RAST.CDS.1829 | -
Octadecanoate transport via proton symport | H+ [extracellular_0] + ocdca [extracellular_0] <=> H+ [cytosol_0] + ocdca [cytosol_0] | several | - | Vibrio_splendidus_S52_bc47__testmultiplegenomes.RAST.CDS.198 or Vibrio_splendidus_S52_bc47__testmultiplegenomes.RAST.CDS.197 or Vibrio_splendidus_S52_bc47__testmultiplegenomes.RAST.CDS.4668 or Vibrio_splendidus_S52_bc47__testmultiplegenomes.RAST.CDS.199 or Vibrio_splendidus_S52_bc47__testmultiplegenomes.RAST.CDS.3432 or Vibrio_splendidus_S52_bc47__testmultiplegenomes.RAST.CDS.4437 or Vibrio_splendidus_S52_bc47__testmultiplegenomes.RAST.CDS.3607 or Vibrio_splendidus_S52_bc47__testmultiplegenomes.RAST.CDS.3713 | -
Methanol diffusion | Methanol [extracellular_0] <=> Methanol [cytosol_0] | several | - | unknown gene | -
Potassium uptake | K+ [cytosol_0] => K+ [extracellular_0] | several | 1.A.1.-.- | Vibrio_splendidus_S52_bc47__testmultiplegenomes.RAST.CDS.2552 or Vibrio_splendidus_S52_bc47__testmultiplegenomes.RAST.CDS.3864 | -
thiamine transport via ABC system | H2O [cytosol_0] + ATP [cytosol_0] + Thiamin [extracellular_0] => ADP [cytosol_0] + Phosphate [cytosol_0] + H+ [cytosol_0] + Thiamin [cytosol_0] | several | 7.6.2.p | Vibrio_splendidus_S52_bc47__testmultiplegenomes.RAST.CDS.1406 and Vibrio_splendidus_S52_bc47__testmultiplegenomes.RAST.CDS.1408 and Vibrio_splendidus_S52_bc47__testmultiplegenomes.RAST.CDS.1407 | -
Thiamine transporter | H+ [extracellular_0] + Thiamin [extracellular_0] <=> H+ [cytosol_0] + Thiamin [cytosol_0] | several | - | unknown gene | -
Maltose permease MAL31 | H+ [extracellular_0] + L-Malate [extracellular_0] <=> H+ [cytosol_0] + L-Malate [cytosol_0] | several | 2.A.56.-.- | Vibrio_splendidus_S52_bc47__testmultiplegenomes.RAST.CDS.4078 or Vibrio_splendidus_S52_bc47__testmultiplegenomes.RAST.CDS.1254 | -
Fucose 1-phosphate transport via phosphate antiport | 2 Phosphate [cytosol_0] + L-Fucose 1-phosphate [extracellular_0] <=> 2 Phosphate [extracellular_0] + L-Fucose 1-phosphate [cytosol_0] | several | - | Vibrio_splendidus_S52_bc47__testmultiplegenomes.RAST.CDS.4182 | -
D-Glucose-ABC transport | H2O [cytosol_0] + ATP [cytosol_0] + D-Glucose [extracellular_0] => ADP [cytosol_0] + Phosphate [cytosol_0] + D-Glucose [cytosol_0] + H+ [cytosol_0] | several | 7.5.2.- | Vibrio_splendidus_S52_bc47__testmultiplegenomes.RAST.CDS.179 | -
2-Aminoethylphosphonate transport via ABC system | H2O [cytosol_0] + ATP [cytosol_0] + Ciliatine [extracellular_0] => ADP [cytosol_0] + Phosphate [cytosol_0] + H+ [cytosol_0] + Ciliatine [cytosol_0] | several | - | Vibrio_splendidus_S52_bc47__testmultiplegenomes.RAST.CDS.4742 or Vibrio_splendidus_S52_bc47__testmultiplegenomes.RAST.CDS.4741 or Vibrio_splendidus_S52_bc47__testmultiplegenomes.RAST.CDS.4739 | -
ATP phosphohydrolase (disaccharide-importing) | H2O [cytosol_0] + ATP [cytosol_0] + Chitobiose [extracellular_0] => ADP [cytosol_0] + Phosphate [cytosol_0] + H+ [cytosol_0] + Chitobiose [cytosol_0] | several | 3.6.3.18 | (Vibrio_splendidus_S52_bc47__testmultiplegenomes.RAST.CDS.1612 or Vibrio_splendidus_S52_bc47__testmultiplegenomes.RAST.CDS.2181) or (Vibrio_splendidus_S52_bc47__testmultiplegenomes.RAST.CDS.2177 or Vibrio_splendidus_S52_bc47__testmultiplegenomes.RAST.CDS.1616) or (Vibrio_splendidus_S52_bc47__testmultiplegenomes.RAST.CDS.1615 or Vibrio_splendidus_S52_bc47__testmultiplegenomes.RAST.CDS.2178) or (Vibrio_splendidus_S52_bc47__testmultiplegenomes.RAST.CDS.2180 or Vibrio_splendidus_S52_bc47__testmultiplegenomes.RAST.CDS.1613) or (Vibrio_splendidus_S52_bc47__testmultiplegenomes.RAST.CDS.2179 or Vibrio_splendidus_S52_bc47__testmultiplegenomes.RAST.CDS.1614) | -
Adenosylcobalamin transport via ABC system (periplasm) | H2O [cytosol_0] + ATP [cytosol_0] + Calomide [extracellular_0] => ADP [cytosol_0] + Phosphate [cytosol_0] + H+ [cytosol_0] + Calomide [cytosol_0] | several | 3.6.3.33 | Vibrio_splendidus_S52_bc47__testmultiplegenomes.RAST.CDS.2787 or Vibrio_splendidus_S52_bc47__testmultiplegenomes.RAST.CDS.563 or Vibrio_splendidus_S52_bc47__testmultiplegenomes.RAST.CDS.2786 | -
D-alanyl-D-alanine (DalaDala) transport via ABC system (periplasm) | H2O [cytosol_0] + ATP [cytosol_0] + Ala-Ala [extracellular_0] => ADP [cytosol_0] + Phosphate [cytosol_0] + H+ [cytosol_0] + Ala-Ala [cytosol_0] | several | 3.6.3.23 | Vibrio_splendidus_S52_bc47__testmultiplegenomes.RAST.CDS.1016 or Vibrio_splendidus_S52_bc47__testmultiplegenomes.RAST.CDS.1018 or Vibrio_splendidus_S52_bc47__testmultiplegenomes.RAST.CDS.1019 | -
Chlorideproton antiport | H+ [cytosol_0] + 2 Cl- [extracellular_0] <=> H+ [extracellular_0] + 2 Cl- [cytosol_0] | several | - | Vibrio_splendidus_S52_bc47__testmultiplegenomes.RAST.CDS.3641 | -
S adenosylmethionine permease SAM3 | H+ [extracellular_0] + S-Adenosyl-L-methionine [extracellular_0] <=> H+ [cytosol_0] + S-Adenosyl-L-methionine [cytosol_0] | several | - | unknown gene | -
L-cysteine reversible transport via proton symport | H+ [extracellular_0] + L-Cysteine [extracellular_0] <=> H+ [cytosol_0] + L-Cysteine [cytosol_0] | several | - | unknown gene | -
L-glutamine reversible transport via proton symport | L-Glutamine [extracellular_0] + H+ [extracellular_0] <=> H+ [cytosol_0] + L-Glutamine [cytosol_0] | several | - | unknown gene | -
Pyridoxal transport | Pyridoxal [extracellular_0] <=> Pyridoxal [cytosol_0] | several | - | unknown gene | -
folate transport via proton simport | H+ [extracellular_0] + Folate [extracellular_0] <=> Folate [cytosol_0] + H+ [cytosol_0] | several | - | unknown gene | -
L-asparagine transport in via proton symport | H+ [extracellular_0] + L-Asparagine [extracellular_0] <=> L-Asparagine [cytosol_0] + H+ [cytosol_0] | several | - | unknown gene | -
PHEt6 | L-Phenylalanine [extracellular_0] + H+ [extracellular_0] <=> H+ [cytosol_0] + L-Phenylalanine [cytosol_0] | several | 2.A.3.1.- | unknown gene | -
riboflavin transport in via proton symport | Riboflavin [extracellular_0] + H+ [extracellular_0] <=> H+ [cytosol_0] + Riboflavin [cytosol_0] | several | - | unknown gene | -
Biotin uptake | H+ [extracellular_0] + BIOT [extracellular_0] <=> BIOT [cytosol_0] + H+ [cytosol_0] | several | - | unknown gene | -
THRt2 | H+ [extracellular_0] + L-Threonine [extracellular_0] <=> L-Threonine [cytosol_0] + H+ [cytosol_0] | several | - | unknown gene | -
Pantothenate reversible transport via proton symport | PAN [extracellular_0] + H+ [extracellular_0] <=> H+ [cytosol_0] + PAN [cytosol_0] | several | - | unknown gene | -
Nicotinate transport Plasma membrane | Niacin [extracellular_0] <=> Niacin [cytosol_0] | several | - | unknown gene | -
L-tryptophan transport in via proton symport | H+ [extracellular_0] + L-Tryptophan [extracellular_0] <=> L-Tryptophan [cytosol_0] + H+ [cytosol_0] | several | 2.A.3.1.- | unknown gene | -
cobalt (Co+2) transport out via proton antiport (periplasm) | H+ [cytosol_0] + Co2+ [extracellular_0] => Co2+ [cytosol_0] + H+ [extracellular_0] | several | - | unknown gene | -
manganese transport in via proton symport | Mn2+ [extracellular_0] + H+ [extracellular_0] => H+ [cytosol_0] + Mn2+ [cytosol_0] | several | 2.A.55.-.- | unknown gene | -
formate dehydrogenase (quinone-8: 2 protons) | Formate [cytosol_0] + 3 H+ [cytosol_0] + Ubiquinone-8 [cytosol_0] => CO2 [cytosol_0] + 2 H+ [extracellular_0] + Ubiquinol-8 [cytosol_0] | several | 1.2.2.1 | Vibrio_splendidus_S52_bc47__testmultiplegenomes.RAST.CDS.2540 | -
Copper transporting ATPase | H2O [cytosol_0] + ATP [cytosol_0] + Cu2+ [cytosol_0] => ADP [cytosol_0] + Phosphate [cytosol_0] + Cu2+ [extracellular_0] + H+ [cytosol_0] | several | 3.6.3.-, 3.6.3.4, 3.A.3.-.- | Vibrio_splendidus_S52_bc47__testmultiplegenomes.RAST.CDS.15 or Vibrio_splendidus_S52_bc47__testmultiplegenomes.RAST.CDS.291 or Vibrio_splendidus_S52_bc47__testmultiplegenomes.RAST.CDS.2522 | -
Copper transport via ABC system | H2O [cytosol_0] + ATP [cytosol_0] + Cu2+ [extracellular_0] => ADP [cytosol_0] + Phosphate [cytosol_0] + Cu2+ [cytosol_0] + H+ [cytosol_0] | several | - | Vibrio_splendidus_S52_bc47__testmultiplegenomes.RAST.CDS.2522 or Vibrio_splendidus_S52_bc47__testmultiplegenomes.RAST.CDS.291 or Vibrio_splendidus_S52_bc47__testmultiplegenomes.RAST.CDS.15 | -
formate transport in via proton symport | Formate [extracellular_0] + H+ [extracellular_0] <=> Formate [cytosol_0] + H+ [cytosol_0] | several | - | Vibrio_splendidus_S52_bc47__testmultiplegenomes.RAST.CDS.3417 or Vibrio_splendidus_S52_bc47__testmultiplegenomes.RAST.CDS.3080 | -
TRANS-RXN-213.ce | Formate [cytosol_0] + Oxalate [extracellular_0] <=> Formate [extracellular_0] + Oxalate [cytosol_0] | several | - | Vibrio_splendidus_S52_bc47__testmultiplegenomes.RAST.CDS.3201 | -
Na plus Proline L symporter | L-Proline [extracellular_0] + Na+ [extracellular_0] <=> L-Proline [cytosol_0] + Na+ [cytosol_0] | several | - | Vibrio_splendidus_S52_bc47__testmultiplegenomes.RAST.CDS.4321 | -
L-proline transport in via proton symport | L-Proline [cytosol_0] + H+ [cytosol_0] => H+ [extracellular_0] + L-Proline [extracellular_0] | several | - | unknown gene | -
nonpolar amino acid transporting ATPase | H2O [cytosol_0] + ATP [cytosol_0] + L-Proline [extracellular_0] => ADP [cytosol_0] + Phosphate [cytosol_0] + H+ [cytosol_0] + L-Proline [cytosol_0] | several | 3.6.3.22 | (Vibrio_splendidus_S52_bc47__testmultiplegenomes.RAST.CDS.3032 or Vibrio_splendidus_S52_bc47__testmultiplegenomes.RAST.CDS.2580) or (Vibrio_splendidus_S52_bc47__testmultiplegenomes.RAST.CDS.2579 or Vibrio_splendidus_S52_bc47__testmultiplegenomes.RAST.CDS.3031) or (Vibrio_splendidus_S52_bc47__testmultiplegenomes.RAST.CDS.3030 or Vibrio_splendidus_S52_bc47__testmultiplegenomes.RAST.CDS.2578 or Vibrio_splendidus_S52_bc47__testmultiplegenomes.RAST.CDS.3820) | -
Na plus glutamate symport | L-Glutamate [extracellular_0] + Na+ [extracellular_0] <=> L-Glutamate [cytosol_0] + Na+ [cytosol_0] | several | - | Vibrio_splendidus_S52_bc47__testmultiplegenomes.RAST.CDS.4221 or Vibrio_splendidus_S52_bc47__testmultiplegenomes.RAST.CDS.2163 or Vibrio_splendidus_S52_bc47__testmultiplegenomes.RAST.CDS.2214 or Vibrio_splendidus_S52_bc47__testmultiplegenomes.RAST.CDS.392 | -
GLUt2 | L-Glutamate [cytosol_0] + H+ [cytosol_0] => L-Glutamate [extracellular_0] + H+ [extracellular_0] | several | - | Vibrio_splendidus_S52_bc47__testmultiplegenomes.RAST.CDS.392 or Vibrio_splendidus_S52_bc47__testmultiplegenomes.RAST.CDS.3543 or Vibrio_splendidus_S52_bc47__testmultiplegenomes.RAST.CDS.2214 | -
nonpolar amino acid transporting ATPase | H2O [cytosol_0] + ATP [cytosol_0] + L-Methionine [extracellular_0] => ADP [cytosol_0] + Phosphate [cytosol_0] + L-Methionine [cytosol_0] + H+ [cytosol_0] | several | 3.6.3.22 | (Vibrio_splendidus_S52_bc47__testmultiplegenomes.RAST.CDS.1763 and (Vibrio_splendidus_S52_bc47__testmultiplegenomes.RAST.CDS.1762 or Vibrio_splendidus_S52_bc47__testmultiplegenomes.RAST.CDS.2886)) or Vibrio_splendidus_S52_bc47__testmultiplegenomes.RAST.CDS.1764 | -
L-methionine transport out via proton antiport | L-Methionine [cytosol_0] + H+ [extracellular_0] <=> L-Methionine [extracellular_0] + H+ [cytosol_0] | several | - | Vibrio_splendidus_S52_bc47__testmultiplegenomes.RAST.CDS.4687 | -
L-methionine reversible transport via proton symport | H+ [extracellular_0] + L-Methionine [extracellular_0] => L-Methionine [cytosol_0] + H+ [cytosol_0] | several | - | unknown gene | -
zinc transport via ABC system | H2O [cytosol_0] + ATP [cytosol_0] + Zn2+ [extracellular_0] => ADP [cytosol_0] + Phosphate [cytosol_0] + Zn2+ [cytosol_0] + H+ [cytosol_0] | several | 3.A.1.15.-, 7.2.2.s | (Vibrio_splendidus_S52_bc47__testmultiplegenomes.RAST.CDS.3213 or Vibrio_splendidus_S52_bc47__testmultiplegenomes.RAST.CDS.1910) or (Vibrio_splendidus_S52_bc47__testmultiplegenomes.RAST.CDS.3214 or Vibrio_splendidus_S52_bc47__testmultiplegenomes.RAST.CDS.1908) or Vibrio_splendidus_S52_bc47__testmultiplegenomes.RAST.CDS.1909 | -
ZN2t4 | Zn2+ [cytosol_0] + H+ [extracellular_0] + K+ [extracellular_0] <=> Zn2+ [extracellular_0] + H+ [cytosol_0] + K+ [cytosol_0] | several | - | Vibrio_splendidus_S52_bc47__testmultiplegenomes.RAST.CDS.2708 | -
spermidine transport via ABC system | H2O [cytosol_0] + ATP [cytosol_0] + Spermidine [extracellular_0] => ADP [cytosol_0] + Phosphate [cytosol_0] + H+ [cytosol_0] + Spermidine [cytosol_0] | several | 3.6.3.31 | Vibrio_splendidus_S52_bc47__testmultiplegenomes.RAST.CDS.2533 or (Vibrio_splendidus_S52_bc47__testmultiplegenomes.RAST.CDS.2534 or Vibrio_splendidus_S52_bc47__testmultiplegenomes.RAST.CDS.2535) or (Vibrio_splendidus_S52_bc47__testmultiplegenomes.RAST.CDS.2531 or Vibrio_splendidus_S52_bc47__testmultiplegenomes.RAST.CDS.4289) or Vibrio_splendidus_S52_bc47__testmultiplegenomes.RAST.CDS.2532 | -
spermidine transport in via proton antiport | H+ [extracellular_0] + Spermidine [cytosol_0] <=> H+ [cytosol_0] + Spermidine [extracellular_0] | several | - | unknown gene | -
ATP phosphohydrolase polar amino acid importing | H2O [cytosol_0] + ATP [cytosol_0] + L-Lysine [extracellular_0] => ADP [cytosol_0] + Phosphate [cytosol_0] + L-Lysine [cytosol_0] + H+ [cytosol_0] | several | 3.6.3.21 | (Vibrio_splendidus_S52_bc47__testmultiplegenomes.RAST.CDS.2210 or Vibrio_splendidus_S52_bc47__testmultiplegenomes.RAST.CDS.2093) or Vibrio_splendidus_S52_bc47__testmultiplegenomes.RAST.CDS.2095 | -
L lysine transport out via proton antiport reversible | L-Lysine [cytosol_0] + H+ [extracellular_0] <=> L-Lysine [extracellular_0] + H+ [cytosol_0] | several | - | Vibrio_splendidus_S52_bc47__testmultiplegenomes.RAST.CDS.4516 or Vibrio_splendidus_S52_bc47__testmultiplegenomes.RAST.CDS.2401 or Vibrio_splendidus_S52_bc47__testmultiplegenomes.RAST.CDS.187 or Vibrio_splendidus_S52_bc47__testmultiplegenomes.RAST.CDS.84 or Vibrio_splendidus_S52_bc47__testmultiplegenomes.RAST.CDS.4690 or Vibrio_splendidus_S52_bc47__testmultiplegenomes.RAST.CDS.117 or Vibrio_splendidus_S52_bc47__testmultiplegenomes.RAST.CDS.2421 or Vibrio_splendidus_S52_bc47__testmultiplegenomes.RAST.CDS.3638 | -
glycine transport in via sodium symport (periplasm) | Glycine [extracellular_0] + Na+ [extracellular_0] <=> Glycine [cytosol_0] + Na+ [cytosol_0] | several | - | Vibrio_splendidus_S52_bc47__testmultiplegenomes.RAST.CDS.2429 | -
glycine transport in/out via proton symport | Glycine [cytosol_0] + H+ [cytosol_0] => H+ [extracellular_0] + Glycine [extracellular_0] | several | 2.A.3.1.- | unknown gene | -
L-valine:proton antiport | H+ [extracellular_0] + L-Valine [cytosol_0] <=> H+ [cytosol_0] + L-Valine [extracellular_0] | several | - | Vibrio_splendidus_S52_bc47__testmultiplegenomes.RAST.CDS.4687 | -
L-valine transport in via proton symport | L-Valine [extracellular_0] + H+ [extracellular_0] => L-Valine [cytosol_0] + H+ [cytosol_0] | several | - | unknown gene | -
L-leucine transport in via proton antiport (vacuolar) | H+ [extracellular_0] + L-Leucine [cytosol_0] <=> H+ [cytosol_0] + L-Leucine [extracellular_0] | several | - | Vibrio_splendidus_S52_bc47__testmultiplegenomes.RAST.CDS.4687 | -
Branched chain amino acid:H+ symporter (Leucine) | H+ [extracellular_0] + L-Leucine [extracellular_0] => H+ [cytosol_0] + L-Leucine [cytosol_0] | several | - | unknown gene | -
L-isoleucine transport in via proton antiport (vacuolar) | H+ [extracellular_0] + L-Isoleucine [cytosol_0] <=> H+ [cytosol_0] + L-Isoleucine [extracellular_0] | several | - | Vibrio_splendidus_S52_bc47__testmultiplegenomes.RAST.CDS.4687 | -
Branched chain amino acid:H+ symporter (Isoleucine) | L-Isoleucine [extracellular_0] + H+ [extracellular_0] => L-Isoleucine [cytosol_0] + H+ [cytosol_0] | several | - | unknown gene | -

Subsystem: Transport